Paper: PMC10535864
Pathway figure: Novel Aminopyrimidine-2,4-diones, 2-Thiopyrimidine-4-ones, and 6-Arylpteridines as Dual-Target Inhibitors of BRD4/PLK1: Design, Synthesis, Cytotoxicity, and Computational Studies
